Protein biosynthesis > organelle machinery > peptide deformylation
Triticum aestivum, MapMan bin assignment (PLAZA 5.0)

Identifier: 17.7.6
Parent bin: Protein biosynthesis > organelle machinery
Child terms with annotated genes: Protein biosynthesis > organelle machinery > peptide deformylation > formylmethionine deformylase (PDF) (6)

Protein biosynthesis > organelle machinery > peptide deformylation > formylmethionine deformylase (PDF) (6):
- LOC123061301 (peptide deformylase 1A, chloroplastic)
- LOC123061560 (peptide deformylase 1B, chloroplastic)
- LOC123065402 (peptide deformylase 1A, chloroplastic)
- LOC123070194 (peptide deformylase 1B, chloroplastic)
- LOC123074495 (peptide deformylase 1A, chloroplastic)
- LOC123078636 (peptide deformylase 1B, chloroplastic)
